Amino acid metabolism > degradation > branched-chain amino acid > leucine > methylcrotonoyl-CoA carboxylase heterodimer > subunit alpha
Daucus carota, MapMan bin assignment (PLAZA 5.0)

Identifier: 4.2.7.5.1.1
Parent bin: Amino acid metabolism > degradation > branched-chain amino acid > leucine > methylcrotonoyl-CoA carboxylase heterodimer

Genes assigned to this bin (1):
- DCAR_002710
